Propanoate degradation in Geodermatophilus saharensis

Class: Organic acid metabolism. Proteins placed by automatic annotation (unreviewed entries).

Member: aconitate hydratase (EC 4.2.1.3). Genes: SAMN04488107_3974 (A0A239HRI0)
  citrate = D-threo-isocitrate [RHEA:10336]
Member: 3-isopropylmalate dehydratase (EC 4.2.1.33). Genes: leuC (SAMN04488107_0737, A0A239AEQ5)
  (2R,3S)-3-isopropylmalate = (2S)-2-isopropylmalate [RHEA:32287]
